One subsystem of AGORA2 Eggerthella lenta A2, a genome-scale metabolic model of Eggerthella lenta A2, version 2.01: 6 reactions and 12 genes.

1. Alanine Racemase, EC 5.1.1.1
   L-alanine <=> D-alanine  (cytosol)
   Genes: Eggerthella_lenta_A2.CDS.2092_CDS or Eggerthella_lenta_A2.CDS.2092

2. D-alanine--D-alanine ligase (EC 6.3.2.4)
   2 D-alanine + ATP => ADP + D-Alanyl-D-alanine + H+ + phosphate  (cytosol)

3. N-Acetyl-L-Aspartate Amidohydrolase, EC 3.5.1.15
   N-acetyl-L-aspartate(2-) + H2O => Acetate + L-aspartate  (cytosol)
   Genes: Eggerthella_lenta_A2.CDS.485 or Eggerthella_lenta_A2.CDS.485_CDS or Eggerthella_lenta_A2.CDS.281_CDS or Eggerthella_lenta_A2.CDS.281

4. Argininosuccinate Synthase, EC 6.3.4.5
   L-aspartate + ATP + L-citrulline => AMP + N(omega)-(L-Arginino)succinate + H+ + Diphosphate  (cytosol)
   Genes: Eggerthella_lenta_A2.CDS.2512 or Eggerthella_lenta_A2.CDS.2512_CDS

5. Argininosuccinate Lyase, EC 4.3.2.1
   N(omega)-(L-Arginino)succinate <=> L-arginine + Fumarate  (cytosol)
   Genes: Eggerthella_lenta_A2.CDS.2511_CDS or Eggerthella_lenta_A2.CDS.2511

6. Aspartate Transaminase, EC 2.6.1.1
   2-Oxoglutarate + L-aspartate <=> L-glutamate + Oxaloacetate  (cytosol)
   Genes: Eggerthella_lenta_A2.CDS.254 or Eggerthella_lenta_A2.CDS.254_CDS

Subsystem: Alanine and aspartate metabolism